Aminopeptidase N (Anpep, UniProt P97449)

Organism: Mus musculus
EC: 3.4.11.2
Copies in the complex: 2

Function:
Broad specificity aminopeptidase which plays a role in the final digestion of peptides generated from hydrolysis of proteins by gastric and pancreatic proteases. Also involved in the processing of various peptides including peptide hormones, such as angiotensin III and IV, neuropeptides, and chemokines (By similarity). May also be involved the cleavage of peptides bound to major histocompatibility complex class II molecules of antigen presenting cells (PubMed:8691132). May have a role in angiogenesis and promote cholesterol crystallization (By similarity).

Reactions catalysed:
Methyl-S-Cysteinylglycine + Water => Methyl-S-cystein + Glycine
Cysteinylglycine + Water => L-Cysteine + Glycine